Ribosome - Mycoplasma haemofelis Langford 1
KEGG pathway mha03010
Organism: Mycoplasma haemofelis Langford 1 (Prokaryotes > Bacteria > Mycoplasmatota > Mycoplasma)
Derived from the reference map by orthology, which does not show that the pathway is active here.
Only part of this genome's gene assignments is listed here.
Class: Genetic Information Processing > Translation

Genes:
rplA (HF1_02410): large subunit ribosomal protein L1 [K02863]
rplJ (HF1_14660): large subunit ribosomal protein L10 [K02864]
rplK (HF1_02400): large subunit ribosomal protein L11 [K02867]
rplM (HF1_10870): large subunit ribosomal protein L13 [K02871]
rplN (HF1_14520): large subunit ribosomal protein L14 [K02874]
rplO (HF1_14440): large subunit ribosomal protein L15 [K02876]
rplP (HF1_14550): large subunit ribosomal protein L16 [K02878]
rplQ (HF1_14350): large subunit ribosomal protein L17 [K02879]
rplR (HF1_14460): large subunit ribosomal protein L18 [K02881]
rplS (HF1_06780): large subunit ribosomal protein L19 [K02884]
rplT (HF1_00980): large subunit ribosomal protein L20 [K02887]
rplU (HF1_10840): large subunit ribosomal protein L21 [K02888]
rplV (HF1_14570): large subunit ribosomal protein L22 [K02890]
rplW (HF1_14600): large subunit ribosomal protein L23 [K02892]
rplX (HF1_14510): large subunit ribosomal protein L24 [K02895]
rpmA (HF1_02390): large subunit ribosomal protein L27 [K02899]
rpmB (HF1_01080): large subunit ribosomal protein L28 [K02902]
rpmC (HF1_14540): large subunit ribosomal protein L29 [K02904]
rplD (HF1_14620): large subunit ribosomal protein L3 [K02906]
rpmE (HF1_14780): large subunit ribosomal protein L31 [K02909]
rpmF (HF1_00750): large subunit ribosomal protein L32 [K02911]
rpmG (HF1_02350): large subunit ribosomal protein L33 [K02913]
rpmH (HF1_15450): large subunit ribosomal protein L34 [K02914]
rpmI (HF1_00970): large subunit ribosomal protein L35 [K02916]
rpmJ (HF1_14390): large subunit ribosomal protein L36 [K02919]
rplC (HF1_14610): large subunit ribosomal protein L4 [K02926]
rplE (HF1_14500): large subunit ribosomal protein L5 [K02931]
rplF (HF1_14470): large subunit ribosomal protein L6 [K02933]
rplL (HF1_14650): large subunit ribosomal protein L7/L12 [K02935]
HF1_10940: large subunit ribosomal protein L9 [K02939]
rpsJ (HF1_14630): small subunit ribosomal protein S10 [K02946]
rpsK (HF1_14370): small subunit ribosomal protein S11 [K02948]
rpsL (HF1_00400): small subunit ribosomal protein S12 [K02950]
rpsM (HF1_14380): small subunit ribosomal protein S13 [K02952]
rpsZ (HF1_14490): small subunit ribosomal protein S14 [K02954]
rpsO (HF1_00230): small subunit ribosomal protein S15 [K02956]
rpsP (HF1_06770): small subunit ribosomal protein S16 [K02959]
rpsQ (HF1_14530): small subunit ribosomal protein S17 [K02961]
rpsR (HF1_00170): small subunit ribosomal protein S18 [K02963]
rpsS (HF1_14580): small subunit ribosomal protein S19 [K02965]
rpsB (HF1_14320): small subunit ribosomal protein S2 [K02967]
rpsT (HF1_06950): small subunit ribosomal protein S20 [K02968]
rpsC (HF1_14560): small subunit ribosomal protein S3 [K02982]
rpsD (HF1_01090): small subunit ribosomal protein S4 [K02986]
rpsE (HF1_14450): small subunit ribosomal protein S5 [K02988]
rpsF (HF1_00150): small subunit ribosomal protein S6 [K02990]
rpsG (HF1_00410): small subunit ribosomal protein S7 [K02992]
rpsH (HF1_14480): small subunit ribosomal protein S8 [K02994]
rpsI (HF1_10860): small subunit ribosomal protein S9 [K02996]
